Target: Mtnr1a
Organism: Mus musculus (translated from human by orthology)
Identifier: Q61184
Protein name: Melatonin receptor type 1A

Regulation collected from pathway and interaction resources:
Calr (Calreticulin) acts on Mtnr1a [CellTalkDB, Fantom5, HINT, HPRD, IntAct, Ramilowski2015, SPIKE, connectomeDB2020, iTALK; PMID 17215244, 26514267, 28298427, 17145710]
Gnai2 (Guanine nucleotide-binding protein G(i) subunit alpha-2) acts on Mtnr1a [CellTalkDB, Cellinker, Fantom5, HPRD, Ramilowski2015, SPIKE, STRING, connectomeDB2020, iTALK; PMID 10598579, 17215244, 17, 17145710]
Flna acts on Mtnr1a [Cellinker, HPRD, Lit-BM-17, SPIKE; PMID 17215244, 26514267, 17145710]
Irs4 (Insulin receptor substrate 4) acts on Mtnr1a [Cellinker, HINT, HPRD, SPIKE; PMID 17215244, 26514267, 17145710]
Mtnr1a (Melatonin receptor type 1A) acts on Mtnr1a [Cellinker, HPRD; PMID 11940583, 15266022]
Aanat (Serotonin N-acetyltransferase) activates Mtnr1a [CellTalkDB, Fantom5, HPMR, Ramilowski2015, Wang, connectomeDB2020, iTALK; PMID 12943195]
Agt acts on Mtnr1a [CellTalkDB, Reactome; PMID 32196115]
Anxa1 (Annexin A1) acts on Mtnr1a [CellTalkDB, Reactome; PMID 32196115]
Apln (Apelin) acts on Mtnr1a [CellTalkDB, Reactome; PMID 32196115]
App (Amyloid-beta precursor protein) acts on Mtnr1a [CellTalkDB, Reactome; PMID 32196115]
C3 (Complement C3) acts on Mtnr1a [CellTalkDB, Reactome; PMID 32196115]
C5 (Complement C5) acts on Mtnr1a [CellTalkDB, Reactome; PMID 32196115]
Ccl19 (C-C motif chemokine 19) acts on Mtnr1a [CellTalkDB, Reactome; PMID 32196115]
Ccl20 (C-C motif chemokine 20) acts on Mtnr1a [CellTalkDB, Reactome; PMID 32196115]
Ccl21a (C-C motif chemokine 21a) acts on Mtnr1a [CellTalkDB, Reactome; PMID 32196115]
Ccl21b (C-C motif chemokine 21b) acts on Mtnr1a [CellTalkDB, Reactome; PMID 32196115]
Ccl25 (C-C motif chemokine 25) acts on Mtnr1a [CellTalkDB, Reactome; PMID 32196115]
Ccl27 (C-C motif chemokine 27) acts on Mtnr1a [CellTalkDB, Reactome; PMID 32196115]
Ccl27a acts on Mtnr1a [CellTalkDB, Reactome; PMID 32196115]
Ccl28 (C-C motif chemokine 28) acts on Mtnr1a [CellTalkDB, Reactome; PMID 32196115]
Cort (Cortistatin) acts on Mtnr1a [CellTalkDB, Reactome; PMID 32196115]
Cxcl1 (Growth-regulated alpha protein) acts on Mtnr1a [CellTalkDB, Reactome; PMID 32196115]
Cxcl10 (C-X-C motif chemokine 10) acts on Mtnr1a [CellTalkDB, Reactome; PMID 32196115]
Cxcl12 (Stromal cell-derived factor 1) acts on Mtnr1a [CellTalkDB, Reactome; PMID 32196115]
Cxcl13 (C-X-C motif chemokine 13) acts on Mtnr1a [CellTalkDB, Reactome; PMID 32196115]
Cxcl16 (C-X-C motif chemokine 16) acts on Mtnr1a [CellTalkDB, Reactome; PMID 32196115]
Cxcl2 (C-X-C motif chemokine 2) acts on Mtnr1a [CellTalkDB, Reactome; PMID 32196115]
Cxcl5 (C-X-C motif chemokine 5) acts on Mtnr1a [CellTalkDB, Reactome; PMID 32196115]
Cxcl9 (C-X-C motif chemokine 9) acts on Mtnr1a [CellTalkDB, Reactome; PMID 32196115]
Gal (Galanin peptides) acts on Mtnr1a [CellTalkDB, Reactome; PMID 32196115]
Hebp1 acts on Mtnr1a [CellTalkDB, Reactome; PMID 32196115]
Insl5 (Insulin-like peptide INSL5) acts on Mtnr1a [CellTalkDB, Reactome; PMID 32196115]
Kng1 (Kininogen-1) acts on Mtnr1a [CellTalkDB, Reactome; PMID 32196115]
Kng2 acts on Mtnr1a [CellTalkDB, Reactome; PMID 32196115]
Nms (Neuromedin-S) acts on Mtnr1a [CellTalkDB, Reactome; PMID 32196115]
Nmu (Neuromedin-U) acts on Mtnr1a [CellTalkDB, Reactome; PMID 32196115]
Npy (Pro-neuropeptide Y) acts on Mtnr1a [CellTalkDB, Reactome; PMID 32196115]
Pdyn acts on Mtnr1a [CellTalkDB, Reactome; PMID 32196115]
Penk (Proenkephalin-A) acts on Mtnr1a [CellTalkDB, Reactome; PMID 32196115]
Pf4 (Platelet factor 4) acts on Mtnr1a [CellTalkDB, Reactome; PMID 32196115]
Pmch (Pro-MCH) acts on Mtnr1a [CellTalkDB, Reactome; PMID 32196115]
Pnoc (Prepronociceptin) acts on Mtnr1a [CellTalkDB, Reactome; PMID 32196115]
Pomc (Pro-opiomelanocortin) acts on Mtnr1a [CellTalkDB, Reactome; PMID 32196115]
Ppbp acts on Mtnr1a [CellTalkDB, Reactome; PMID 32196115]
Ppy (Pancreatic polypeptide prohormone) acts on Mtnr1a [CellTalkDB, Reactome; PMID 32196115]
Pyy acts on Mtnr1a [CellTalkDB, Reactome; PMID 32196115]
Rln3 (Relaxin-3) acts on Mtnr1a [CellTalkDB, Reactome; PMID 32196115]
Saa1 (Serum amyloid A-1 protein) acts on Mtnr1a [CellTalkDB, Reactome; PMID 32196115]
Saa2 (Serum amyloid A-2 protein) acts on Mtnr1a [CellTalkDB, Reactome; PMID 32196115]
Saa3 (Serum amyloid A-3 protein) acts on Mtnr1a [CellTalkDB, Reactome; PMID 32196115]
Sst (Somatostatin) acts on Mtnr1a [CellTalkDB, Reactome; PMID 32196115]
Signalling regulators without a cited paper, each acts on Mtnr1a: Ccl9 [Reactome]
Binding partners, no direction known: Canx [HPRD, SPIKE; PMID 17215244, 17145710]; Cnp [HPRD, SPIKE; PMID 17215244, 17145710]; Eef1g [HPRD, SPIKE; PMID 17215244, 17145710]; Gnb1 [HPRD, SPIKE; PMID 17215244, 17145710]; Gnb4 [HINT, HPRD, SPIKE; PMID 17215244, 26514267, 17145710]; Hnrnpa0 [HINT, HPRD, SPIKE; PMID 17215244, 26514267, 17145710]; Hspa5 [HPRD, SPIKE; PMID 17215244, 17145710]; Lrrc59 [HINT, HPRD, SPIKE; PMID 17215244, 26514267, 17145710]; Mtnr1b [HINT, HPRD; PMID 15266022, 20859254]; Pdia6 [HPRD, SPIKE; PMID 17215244, 17145710]; Pgrmc1 [HPRD, SPIKE; PMID 17215244, 17145710]; Rab10 [HINT, HPRD, SPIKE; PMID 17215244, 26514267, 17145710]; Rac2 [HPRD, SPIKE; PMID 17215244, 17145710]; Rap1a [HPRD, SPIKE; PMID 17215244, 17145710]; Tmem33 [HINT, HPRD, IntAct, SPIKE; PMID 17215244, 26514267, 28298427, 17145710]; Vapb [HPRD, SPIKE; PMID 17215244, 17145710]